Pathway: Ubiquinone and other terpenoid-quinone biosynthesis - Tenuifilum thalassicum
KEGG pathway ttz00130
Organism: Tenuifilum thalassicum (Prokaryotes > Bacteria > Bacteroidota > Tenuifilum)
The steps and any description are KEGG's general ones. This genome's genes are matched to them by orthology.
Class: Metabolism > Metabolism of cofactors and vitamins

[Menaquinone biosynthesis, futalosine pathway (module M00930, complete in this genome)]
Step 1: Chorismate => 3-[(1-Carboxyvinyl)oxy]benzoate. Chorismate <=> 3-[(1-Carboxyvinyl)oxy]benzoate + H2O (R10666, EC 4.2.1.151). Catalysed by chorismate dehydratase: FHG85_07755.
Step 2: 3-[(1-Carboxyvinyl)oxy]benzoate => 6-Amino-6-deoxyfutalosine. S-Adenosyl-L-methionine + 3-[(1-Carboxyvinyl)oxy]benzoate + H2O <=> 6-Amino-6-deoxyfutalosine + L-Methionine + HCO3- (R10667, EC 2.5.1.120). Catalysed by aminodeoxyfutalosine synthase: mqnE (FHG85_11080).
Step 3: 6-Amino-6-deoxyfutalosine => Futalosine. 6-Amino-6-deoxyfutalosine + H2O <=> Futalosine + Ammonia (R10695, EC 3.5.4.40). Catalysed by aminodeoxyfutalosine deaminase: FHG85_12160.
Step 4: Futalosine => Dehypoxanthine futalosine. Futalosine + H2O <=> Dehypoxanthine futalosine + Hypoxanthine (R08587, EC 3.2.2.26). Catalysed by futalosine hydrolase: FHG85_03570.
Step 5: Dehypoxanthine futalosine => Cyclic dehypoxanthine futalosine. Dehypoxanthine futalosine + S-Adenosyl-L-methionine <=> Cyclic dehypoxanthine futalosine + 5'-Deoxyadenosine + L-Methionine (R08588, EC 1.21.98.1). Catalysed by cyclic dehypoxanthinyl futalosine synthase: mqnC (FHG85_01900).
Step 6: Cyclic dehypoxanthine futalosine => 1,4-Dihydroxy-6-naphthoate. Cyclic dehypoxanthine futalosine <=> 1,4-Dihydroxy-6-naphthoate + Glycerone (R08589, EC 4.1.99.29). Catalysed by 5,8-dihydroxy-2-naphthoate synthase: FHG85_03575.

[Further reactions]
- 4-Hydroxybenzoate + all-trans-Polyprenyl diphosphate => 4-Hydroxy-3-polyprenylbenzoate. all-trans-Polyprenyl diphosphate + 4-Hydroxybenzoate <=> 4-Hydroxy-3-polyprenylbenzoate + Diphosphate (R05000, EC 2.5.1.39). Catalysed by 4-hydroxybenzoate polyprenyltransferase: FHG85_04910.
- 2-Methoxy-6-all-trans-polyprenyl-1,4-benzoquinol => 5-Methoxy-2-methyl-3-(all-trans-polyprenyl)benzene-1,4-diol. S-Adenosyl-L-methionine + 2-Methoxy-6-all-trans-polyprenyl-1,4-benzoquinol <=> S-Adenosyl-L-homocysteine + 5-Methoxy-2-methyl-3-(all-trans-polyprenyl)benzene-1,4-diol (R09737, EC 2.1.1.201). Catalysed by demethylmenaquinone methyltransferase / 2-methoxy-6-polyprenyl-1,4-benzoquinol methylase: ubiE (FHG85_04315).
- Demethylmenaquinol => Menaquinol. Demethylmenaquinol + S-Adenosyl-L-methionine <=> Menaquinol + S-Adenosyl-L-homocysteine (R09736, EC 2.1.1.163). Catalysed by demethylmenaquinone methyltransferase / 2-methoxy-6-polyprenyl-1,4-benzoquinol methylase: ubiE.
- 4-Hydroxy-3-polyprenylbenzoate => 2-Polyprenylphenol. 2-Polyprenylphenol + CO2 <=> 4-Hydroxy-3-polyprenylbenzoate (R04985, EC 4.1.1.98). Catalysed by 4-hydroxy-3-polyprenylbenzoate decarboxylase: FHG85_11280; flavin prenyltransferase: FHG85_01005.
- 2-Polyprenyl-6-methoxy-1,4-benzoquinone + S-Adenosyl-L-methionine <=> 2-Polyprenyl-3-methyl-6-methoxy-1,4-benzoquinone + S-Adenosyl-L-homocysteine (R08774). Catalysed by demethylmenaquinone methyltransferase / 2-methoxy-6-polyprenyl-1,4-benzoquinol methylase: ubiE.

[Modules complete in this genome]
- Menaquinone biosynthesis, futalosine pathway (M00930)
